Lysine metabolism in Lachnospiraceae nov ERR1022274
Subsystem of AGORA2 Lachnospiraceae nov ERR1022274, a genome-scale metabolic model of Lachnospiraceae nov ERR1022274, version 2.01. It holds 6 reactions and 5 genes.
Reactions are grouped by the subsystem they have in other AGORA2 strains.

1. L,L-diaminopimelate aminotransferase (26DAPLLAT), EC 2.6.1.83
   LL-2,6-Diaminoheptanedioate + 2-Oxoglutarate ⇌ L-glutamate + H2O + H+ + 2,3,4,5-Tetrahydrodipicolinate  (cytoplasm)
   Genes: ERR1022274.contigs.RAST.CDS.1252

2. succinyldiaminopimelate transaminase (SDPTA), EC 2.6.1.17
   2-Oxoglutarate + N-Succinyl-LL-2,6-diaminoheptanedioate ⇌ L-glutamate + N-Succinyl-2-L-amino-6-oxoheptanedioate  (cytoplasm)
   Genes: ERR1022274.contigs.RAST.CDS.650

3. diaminopimelate epimerase (DAPE), EC 5.1.1.7
   LL-2,6-Diaminoheptanedioate ⇌ meso-2,6-Diaminoheptanedioate  (cytoplasm)
   Genes: ERR1022274.contigs.RAST.CDS.1253

4. diaminopimelate decarboxylase (DAPDC), EC 4.1.1.20
   meso-2,6-Diaminoheptanedioate + H+ → CO2 + L-lysine  (cytoplasm)
   Genes: ERR1022274.contigs.RAST.CDS.870

5. lysine decarboxylase (LYSDC), EC 4.1.1.18
   H+ + L-lysine → 1,5-Diaminopentane + CO2  (cytoplasm)
   Genes: ERR1022274.contigs.RAST.CDS.511

6. L-2-Amino-6-oxopimelate conversion to 2,3,4,5-Tetrahydrodipicolinate (spontaneous) (L2A6ODs)
   L-2-Amino-6-oxopimelate → H2O + H+ + 2,3,4,5-Tetrahydrodipicolinate  (cytoplasm)